Betaine biosynthesis via choline pathway in Pseudodesulfovibrio senegalensis

Class: Amine and polyamine biosynthesis. Proteins placed by automatic annotation (unreviewed entries).

Sub-pathway: betaine aldehyde from choline (cytochrome c reductase route)
Step 1 of 1: choline dehydrogenase (EC 1.1.99.1). Genes: betA (F8A88_07005, A0A6N6N3M8)
  choline + A = betaine aldehyde + AH2 [RHEA:17433]
